Organism: Panicum hallii
Source: MapMan bin assignment (PLAZA 5.0)

Genes assigned to this bin (2):
- Pahal.5G149500
- Pahal.3G219800

MapMan bin: Protein modification > phosphorylation > protein aspartate phosphatase superfamily > FCP phosphatase families > subcluster G phosphatase
Identifier: 18.4.26.1.4
Parent bin: Protein modification > phosphorylation > protein aspartate phosphatase superfamily > FCP phosphatase families
